Organism: Saccharum spontaneum
Source: MapMan bin assignment (PLAZA 5.0)

Genes assigned to this bin (3):
- Sspon.05G0008370-3D
- Sspon.05G0008370-2C
- Sspon.05G0008370-1A

MapMan bin: Protein homeostasis > ubiquitin-proteasome system > membrane-associated protein degradation > ER-associated protein degradation (ERAD) > substrate extraction > substrate-to-CDC48 bridging factor (PUX1)
Identifier: 19.2.4.2.2.1
Parent bin: Protein homeostasis > ubiquitin-proteasome system > membrane-associated protein degradation > ER-associated protein degradation (ERAD) > substrate extraction
